Target: Ciao2b
Organism: Rattus norvegicus (translated from human by orthology)
Evidence: text mining, prediction, high-throughput screens or automatic expansion of pathway diagrams; not curated as such by hand
Identifier: D3Z8Q7

Text-mined or predicted regulation:
Transcription factors without a cited paper, each regulates transcription of Ciao2b: A6IHU9, Egr1, Ets1, Hnf4a, Tp53 [PAZAR, DoRothEA confidence D]